Limonene and pinene degradation in Chryseobacterium mucoviscidosis
Subsystem of 1945581.3 (emmamglass/ProbioticsAndWomensHealth), a genome-scale metabolic model of Chryseobacterium mucoviscidosis. It holds 6 reactions and 7 genes.
The model file names no subsystems; reactions are grouped by the subsystem or pathway that their identifiers have in BiGG, VMH, KEGG or MetaCyc, so a group may be only a fragment of its pathway.
Identifiers like req:REQ_44050 are KEGG genes, often of other species, which seem to stand in for this genome's matching genes.

1. limonene,NADPH:oxygen oxidoreductase (rxn16230_c), EC 1.14.13.107
   (+)-Limonene + NADPH + O2 + H+ => Limonene oxide + H2O + NADP  (cytosol)
   Genes: req:REQ_44050 or src:M271_44285

2. (S)-limonene,NADH:oxygen oxidoreductase (rxn16222_c), EC 1.14.13.107
   Limonene + NADH + O2 + H+ => (4S)-Limonene-1,2-epoxide + H2O + NAD  (cytosol)
   Genes: req:REQ_44050 or src:M271_44285

3. Limonene 1,2-Monooxygenase (rxn04264_c), EC 1.14.13.107
   NADH + O2 + H+ + (+)-Limonene => H2O + NAD + Limonene oxide  (cytosol)
   Genes: req:REQ_44050 or src:M271_44285

4. (S)-limonene,NADPH:oxygen oxidoreductase (rxn16226_c), EC 1.14.13.107
   NADPH + O2 + H+ + Limonene => H2O + NADP + (4S)-Limonene-1,2-epoxide  (cytosol)
   Genes: req:REQ_44050 or src:M271_44285

5. Perillyl-alcohol:NAD+ oxidoreductase (rxn02772_c), EC 1.1.1.144
   Perillyl alcohol + NAD <=> Perillaldehyde + NADH + H+  (cytosol)
   Genes: ag:AAC25032

6. Aldehyde:NAD+ oxidoreductase (rxn04234_c), EC 1.2.1.3
   Perillaldehyde + H2O + NAD <=> Perillic acid + NADH + 2 H+  (cytosol)
   Genes: cih:ATE47_06930 or say:TPY_1318 or csha:EG350_10385 or sld:T261_0279